S-adenosyl-L-methionine biosynthesis in Streptomyces olivoverticillatus

Class: Amino-acid biosynthesis. Proteins placed by automatic annotation (unreviewed entries).

Sub-pathway: S-adenosyl-L-methionine from L-methionine
Step 1 of 1: methionine adenosyltransferase (EC 2.5.1.6). Genes: metK (FHS39_001359, A0A7W7LMC3), metK (FHS39_004234, A0A7W7LRU9)
  L-methionine + ATP + H2O = S-adenosyl-L-methionine + phosphate + diphosphate [RHEA:21080]
